# Galactose metabolism - Thermospira aquatica
KEGG pathway taqu00052
Organism: Thermospira aquatica (Prokaryotes > Bacteria > Spirochaetota > Thermospira)
Derived from the reference map by orthology, which does not show that the pathway is active here.
Only part of this genome's gene assignments is listed here.
Class: Metabolism > Carbohydrate metabolism

[Galactose degradation, Leloir pathway, galactose => alpha-D-glucose-1P (module M00632, partly present)]
1) D-Galactose => alpha-D-Galactose. Reaction R10619.
2) alpha-D-Galactose => alpha-D-Galactose 1-phosphate. Reaction R01092.
3) alpha-D-Galactose 1-phosphate + UDP-glucose <=> UDP-alpha-D-galactose + D-Glucose 1-phosphate. UDP-glucose + alpha-D-Galactose 1-phosphate <=> D-Glucose 1-phosphate + UDP-alpha-D-galactose (R00955, EC 2.7.7.12). Catalysed by UDPglucose--hexose-1-phosphate uridylyltransferase: galT (KDW03_04285).
4) UDP-alpha-D-galactose <=> UDP-glucose. UDP-glucose <=> UDP-alpha-D-galactose (R00291, EC 5.1.3.2). Catalysed by UDP-glucose 4-epimerase: galE (KDW03_08075).

[Further reactions]
  D-Tagatose 6-phosphate <=> D-Tagatose 1,6-bisphosphate. D-Tagatose 6-phosphate + ATP <=> D-Tagatose 1,6-bisphosphate + ADP (R03236, EC 2.7.1.11). Catalysed by 6-phosphofructokinase 1: KDW03_03450; ATP-dependent phosphofructokinase / diphosphate-dependent phosphofructokinase: KDW03_08145.
  D-Tagatose 6-phosphate <=> D-Tagatose 1,6-bisphosphate. CTP + D-Tagatose 6-phosphate <=> CDP + D-Tagatose 1,6-bisphosphate (R03237, EC 2.7.1.11). Catalysed by 6-phosphofructokinase 1: KDW03_03450.
  D-Tagatose 6-phosphate <=> D-Tagatose 1,6-bisphosphate. UTP + D-Tagatose 6-phosphate <=> UDP + D-Tagatose 1,6-bisphosphate (R03238, EC 2.7.1.11). Catalysed by 6-phosphofructokinase 1: KDW03_03450.
  D-Tagatose 6-phosphate <=> D-Tagatose 1,6-bisphosphate. ITP + D-Tagatose 6-phosphate <=> IDP + D-Tagatose 1,6-bisphosphate (R03239, EC 2.7.1.11). Catalysed by 6-phosphofructokinase 1: KDW03_03450.
  alpha-D-Glucose <=> alpha-D-Glucose 6-phosphate. ATP + alpha-D-Glucose <=> ADP + alpha-D-Glucose 6-phosphate (R01786, EC 2.7.1.2). Catalysed by glucokinase: KDW03_08485.
  D-Glucose 1-phosphate <=> alpha-D-Glucose 6-phosphate (R00959, EC 5.4.2.2). Catalysed by phosphoglucomutase: KDW03_00105.
